Nakaseomyces glabratus BG3996

Carbohydrate-active enzymes of this genome, by CAZy family (locus or protein name [GenBank protein]).
Taxonomy ID: 5478
Lineage: cellular organisms; Eukaryota; Opisthokonta; Fungi; Dikarya; Ascomycota; saccharomyceta; Saccharomycotina; Saccharomycetes; Saccharomycetales; Saccharomycetaceae; Nakaseomyces
Glycoside Hydrolases (GH) in 50 proteins; GlycosylTransferases (GT) in 80 proteins; Carbohydrate Esterases (CE) in 2 proteins; Auxiliary Activitys (AA) in 8 proteins; Carbohydrate-Binding Modules (CBM) in 14 proteins

GH5 (5): HLK64_L13519 [UCS33638.1]; HLK64_H10153 [UCS31681.1]; HLK64_L00297 [UCS33064.1]; HLK64_G09229 [UCS31202.1]; HLK64_M08701 [UCS34183.1]
GH13+GH133 (1): HLK64_G09691 (Gdb1) [UCS31223.1]
GH15 (1): HLK64_G02585 [UCS30913.1]
GH16 (3): HLK64_I05555 [UCS31941.1]; HLK64_G09163 (Crh1) [UCS31200.1]; HLK64_F04477 [UCS30613.1]
GH17 (5): HLK64_G00209 (Scw4) [UCS30810.1]; HLK64_G00099 [UCS30805.1]; HLK64_A01265 [UCS29247.1]; HLK64_E02695 [UCS30259.1]; HLK64_M13739 (Mp65) [UCS34406.1]
GH18 (1): HLK64_A02673 [UCS29306.1]
GH18+CBM19 (1): HLK64_M09735 (Cts1) [UCS34228.1]
GH31 (1): HLK64_K06787 (Rot2) [UCS32791.1]
GH37 (2): HLK64_C04125 [UCS29788.1]; HLK64_M10417 [UCS34259.1]
GH38 (1): HLK64_E04851 [UCS30351.1]
GH47 (3): HLK64_F01507 [UCS30483.1]; HLK64_M00429 [UCS33821.1]; HLK64_F08547 [UCS30791.1]
GH63 (1): HLK64_A01243 (Cwh41) [UCS29246.1]
GH65 (1): HLK64_K04961 [UCS32712.1]
GH72 (3): HLK64_F01067 (Gas5) [UCS30465.1]; HLK64_E01375 [UCS30200.1]; HLK64_F03575 (Gas4) [UCS30573.1]
GH72+CBM43 (3): HLK64_G00913 (Gas3) [UCS30839.1]; HLK64_G00165 (Gas1) [UCS30808.1]; HLK64_M13783 (Gas2) [UCS34408.1]
GH76 (2): HLK64_M04983 [UCS34023.1]; HLK64_L05577 [UCS33291.1]
GH81 (1): HLK64_M04477 [UCS34001.1]
GH132 (5): HLK64_L09823 (Sun4) [UCS33477.1]; HLK64_K07183 [UCS32808.1]; HLK64_J09779 [UCS32400.1]; HLK64_G08371 [UCS31166.1]; HLK64_L11957 [UCS33571.1]
GHnc (6): HLK64_H01463 [UCS31300.1]; HLK64_E04323 (Pst1) [UCS30329.1]; HLK64_L14575 [UCS33682.1]; HLK64_B00429 [UCS29411.1]; HLK64_M01727 (Ecm33) [UCS33878.1]; HLK64_H00495 [UCS31256.1]
GT1 (2): HLK64_E03883 [UCS30309.1]; HLK64_D06501 [UCS30122.1]
GT2 (6): HLK64_L04587 (Chs3B) [UCS33250.1]; HLK64_L04565 [UCS33249.1]; HLK64_G09669 [UCS31222.1]; HLK64_E05709 (Alg5) [UCS30389.1]; HLK64_B04257 (Chs3) [UCS29579.1]; HLK64_J11341 [UCS32471.1]
GT3 (2): HLK64_K10373 [UCS32946.1]; HLK64_F04323 [UCS30606.1]
GT4 (3): HLK64_M05687 [UCS34052.1]; HLK64_D01221 [UCS29899.1]; HLK64_F03289 [UCS30560.1]
GT8 (2): HLK64_H02475 [UCS31342.1]; HLK64_I05423 [UCS31937.1]
GT15 (7): HLK64_B04433 [UCS29587.1]; HLK64_H07469 (Kre2) [UCS31563.1]; HLK64_M05797 [UCS34056.1]; HLK64_L04125 [UCS33229.1]; HLK64_M05423 [UCS34041.1]; HLK64_M06743 [UCS34098.1]; HLK64_M07359 [UCS34126.1]
GT20 (4): HLK64_H02145 [UCS31328.1]; HLK64_J09669 (Tps1) [UCS32395.1]; HLK64_J06347 [UCS32247.1]; HLK64_G05137 (Tps2) [UCS31023.1]
GT22 (4): HLK64_F07381 [UCS30740.1]; HLK64_K09317 [UCS32901.1]; HLK64_K04829 [UCS32706.1]; HLK64_M10725 [UCS34273.1]
GT24 (1): HLK64_E05093 [UCS30362.1]
GT32 (4): HLK64_M05577 [UCS34047.1]; HLK64_F00143 [UCS30424.1]; HLK64_A01507 [UCS29257.1]; HLK64_M07293 [UCS34123.1]
GT33 (1): HLK64_K12089 [UCS33020.1]
GT34 (2): HLK64_K10989 (Mnn10) [UCS32972.1]; HLK64_G07183 (Mnn11) [UCS31113.1]
GT35 (1): HLK64_F04499 [UCS30614.1]
GT39 (7): HLK64_L08063 [UCS33399.1]; HLK64_J08591 (Pmt2) [UCS32347.1]; HLK64_L08019 [UCS33397.1]; HLK64_J10879 [UCS32450.1]; HLK64_K00825 [UCS32529.1]; HLK64_M00121 [UCS33807.1]; HLK64_F00605 [UCS30444.1]
GT48 (3): HLK64_K03883 (Fks2) [UCS32664.1]; HLK64_G00891 (Fks1) [UCS30838.1]; HLK64_M13761 (Fks3) [UCS34407.1]
GT50 (1): HLK64_B03773 [UCS29558.1]
GT57 (2): HLK64_E02409 [UCS30246.1]; HLK64_L14443 [UCS33676.1]
GT58 (1): HLK64_A04411 [UCS29382.1]
GT59 (1): HLK64_L08679 [UCS33427.1]
GT62 (3): HLK64_L05203 (Anp1) [UCS33277.1]; HLK64_B02167 [UCS29487.1]; HLK64_L16753 [UCS33778.1]
GT66 (1): HLK64_A00099 [UCS29195.1]
GT71 (13): HLK64_L04279 (Mnn2) [UCS33236.1]; HLK64_H09295 [UCS31645.1]; HLK64_L07117 [UCS33359.1]; HLK64_B02871 [UCS29519.1]; HLK64_G04081 [UCS30978.1]; HLK64_M02739 [UCS33924.1]; HLK64_C03773 [UCS29773.1]; HLK64_C03751 [UCS29772.1]; HLK64_C03817 [UCS29775.1]; HLK64_H09317 [UCS31646.1]; HLK64_C03795 [UCS29774.1]; HLK64_C03861 [UCS29777.1]; HLK64_C03839 [UCS29776.1]
GT76 (1): HLK64_C04037 [UCS29784.1]
GT91 (7): HLK64_B02805 (Bmt3) [UCS29516.1]; HLK64_B02849 (Bmt5) [UCS29518.1]; HLK64_D00407 (Bmt1) [UCS29864.1]; HLK64_B02783 (Bmt6) [UCS29515.1]; HLK64_K12705 (Bmt7) [UCS33048.1]; HLK64_B02761 (Bmt2) [UCS29514.1]; HLK64_B02827 (Bmt4) [UCS29517.1]
GTnc (1): HLK64_D06919 [UCS30140.1]
CE4 (2): HLK64_E03157 [UCS30277.1]; HLK64_D06721 [UCS30131.1]
AA1 (3): HLK64_F05973 (Fet3) [UCS30677.1]; HLK64_J08371 [UCS32338.1]; HLK64_K12463 [UCS33037.1]
AA2 (1): HLK64_K07975 (Ccp1) [UCS32843.1]
AA6 (4): HLK64_H03751 [UCS31397.1]; HLK64_K11605 [UCS32999.1]; HLK64_B03531 [UCS29548.1]; HLK64_H10065 (Pst2) [UCS31677.1]
CBM18+GH16 (2): HLK64_C02057 (Utr2) [UCS29700.1]; HLK64_J08767 [UCS32355.1]
CBM21 (4): HLK64_H03817 [UCS31400.1]; HLK64_I00341 [UCS31720.1]; HLK64_F04521 [UCS30615.1]; HLK64_J02761 [UCS32089.1]
CBM48 (3): HLK64_G05643 [UCS31046.1]; HLK64_K09119 [UCS32892.1]; HLK64_A03509 (Gal83) [UCS29343.1]
CBM48+GH13 (1): HLK64_M03289 [UCS33949.1]